Organism: Homo sapiens
Evidence: text mining, prediction, high-throughput screens or automatic expansion of pathway diagrams; not curated as such by hand

Text-mined or predicted regulation:
SP1 (Transcription factor Sp1) induces transcription of [this gene product] [ExTRI; PMID 11368903, 24010737]
E2F4 (Transcription factor E2F4) regulates transcription of [this gene product] [ARACNe-GTEx, HTRIdb, PAZAR, DoRothEA confidence D; PMID 17531812]
ESR1 (Estrogen receptor) induces transcription of [this gene product] [ExTRI; PMID 16645043]
FOXN1 (Forkhead box protein N1) induces transcription of [this gene product] [ExTRI; PMID 11368903]
[this gene product] ([this gene product]) induces transcription of [this gene product] [ExTRI; PMID 11368903]
Transcription factors without a cited paper, each regulates transcription of [this gene product]: CTCF, EGR1, ETS1, FOS, HNF4A, PRDM14, SPI1, STAT1, TFAP2C [PAZAR, DoRothEA confidence D]; DEAF1, ELK4, HBP1, KLF13, SOX9, SP4 [ReMap, DoRothEA confidence D]; E2F1, TP53 [ARACNe-GTEx, PAZAR, DoRothEA confidence D]

Target: MTA2
Identifier: O94776
Protein name: Metastasis-associated protein MTA2